Organism: Theobroma cacao
Source: CocoaCyc enzyme list, placed on PMN pathways by enzyme name (computationally predicted pathway/genome database)

Reactions in order:
1. chorismate => prephenate (EC 5.4.99.5)
   enzyme: chorismate mutase, encoded by Thecc.09G016100, Thecc.02G337100, Thecc.04G089100
2. prephenate + L-glutamate <=> L-arogenate + 2-oxoglutarate (EC 2.6.1.79)
   no enzyme is linked to this step in the database
3. H+ + L-arogenate => CO2 + H2O + L-phenylalanine (EC 4.2.1.91)
   enzyme: arogenate dehydratase, encoded by Thecc.09G291400, Thecc.02G365600, Thecc.06G222300, Thecc.09G261800

Genes (7): Thecc.09G016100, Thecc.02G337100, Thecc.04G089100, Thecc.09G291400, Thecc.02G365600, Thecc.06G222300, Thecc.09G261800

Pathway name: L-phenylalanine biosynthesis II

Identifier: PWY-3462
Pathway class: L-phenylalanine Biosynthesis
Part of: superpathway of L-phenylalanine and L-tyrosine biosynthesis
Evidence in the reference record: computational

Summary (from the reference record of this pathway):
The three aromatic amino acids, tryptophan, tyrosine, and phenylalanine, derived from the common precursor chorismate, are not only constituents of proteins but also precursors of many secondary metabolites found in plants. There are two possible routes to synthesize phenylalanine from the intermediate prephenate: via arogenate by the activity of prephenate aminotransferase or via phenylpyruvate by the activity of prephenate dehydratase. The phenylpyruvate route has been confirmed in many microorganisms including E.coli and yeast. However, compiling evidence suggests that many plants employ the arogenate route. There is so far no evidence for the phenylpyruvate route in plants. Prephenate dehydratase has never been detected in any plants. Yet, the two alternative routes have been reported co-exist in many microorganisms. Arogenate is the branch-point and the immediate precursor for the synthesis of both tyrosine and phenylalanine. Arogenate dehydratase is the key enzyme channeling arogenate towards phenylalanine synthesis. Its activity is strongly feedback inhibited by phenylalanine.
